Organism: Lotus japonicus
Source: PlantRegMap (part 1 of 2)
Method: promoter scan with the factor's binding motif, no further support

Genes with the motif in their promoter (2727):
Lj0g3v0000289, Lj0g3v0000359, Lj0g3v0001539, Lj0g3v0001829, Lj0g3v0001839, Lj0g3v0002019, Lj0g3v0002249, Lj0g3v0002439, Lj0g3v0002449, Lj0g3v0002549, Lj0g3v0002939, Lj0g3v0002989, Lj0g3v0003029, Lj0g3v0003039, Lj0g3v0003059, Lj0g3v0003499, Lj0g3v0003559, Lj0g3v0003579, Lj0g3v0003589, Lj0g3v0003619, Lj0g3v0003629, Lj0g3v0004399, Lj0g3v0004709, Lj0g3v0004979, Lj0g3v0004989,
Lj0g3v0006369, Lj0g3v0006559, Lj0g3v0006599, Lj0g3v0007369, Lj0g3v0008259, Lj0g3v0008269, Lj0g3v0009079, Lj0g3v0009179, Lj0g3v0009319, Lj0g3v0009469, Lj0g3v0009479, Lj0g3v0009749, Lj0g3v0009769, Lj0g3v0009819, Lj0g3v0009829, Lj0g3v0010329, Lj0g3v0010709, Lj0g3v0011189, Lj0g3v0011209, Lj0g3v0011269, Lj0g3v0011309, Lj0g3v0012229, Lj0g3v0012329, Lj0g3v0012359, Lj0g3v0012519,
Lj0g3v0012799, Lj0g3v0012969, Lj0g3v0013779, Lj0g3v0013829, Lj0g3v0013919, Lj0g3v0014229, Lj0g3v0014319, Lj0g3v0014469, Lj0g3v0014669, Lj0g3v0014689, Lj0g3v0014899, Lj0g3v0015029, Lj0g3v0015169, Lj0g3v0015189, Lj0g3v0015199, Lj0g3v0015479, Lj0g3v0016449, Lj0g3v0016479, Lj0g3v0016619, Lj0g3v0016939, Lj0g3v0017239, Lj0g3v0017309, Lj0g3v0017319, Lj0g3v0018259, Lj0g3v0018919,
Lj0g3v0019329, Lj0g3v0019459, Lj0g3v0019679, Lj0g3v0019819, Lj0g3v0019929, Lj0g3v0020159, Lj0g3v0020199, Lj0g3v0020269, Lj0g3v0020549, Lj0g3v0020859, Lj0g3v0020889, Lj0g3v0021339, Lj0g3v0021409, Lj0g3v0021449, Lj0g3v0022179, Lj0g3v0022499, Lj0g3v0022669, Lj0g3v0022859, Lj0g3v0022879, Lj0g3v0022889, Lj0g3v0022919, Lj0g3v0022989, Lj0g3v0023209, Lj0g3v0023259, Lj0g3v0023269,
Lj0g3v0023589, Lj0g3v0023949, Lj0g3v0023979, Lj0g3v0024009, Lj0g3v0024019, Lj0g3v0024319, Lj0g3v0024769, Lj0g3v0024789, Lj0g3v0024799, Lj0g3v0026929, Lj0g3v0027019, Lj0g3v0032209, Lj0g3v0032659, Lj0g3v0033089, Lj0g3v0033269, Lj0g3v0033659, Lj0g3v0033739, Lj0g3v0034089, Lj0g3v0034389, Lj0g3v0034519, Lj0g3v0034699, Lj0g3v0035349, Lj0g3v0035479, Lj0g3v0035489, Lj0g3v0035499,
Lj0g3v0035819, Lj0g3v0035829, Lj0g3v0036219, Lj0g3v0036259, Lj0g3v0036499, Lj0g3v0037289, Lj0g3v0037949, Lj0g3v0038229, Lj0g3v0039769, Lj0g3v0039819, Lj0g3v0040299, Lj0g3v0040619, Lj0g3v0040899, Lj0g3v0041769, Lj0g3v0041809, Lj0g3v0041829, Lj0g3v0042149, Lj0g3v0042639, Lj0g3v0042809, Lj0g3v0043039, Lj0g3v0043179, Lj0g3v0043429, Lj0g3v0043679, Lj0g3v0043689, Lj0g3v0043879,
Lj0g3v0043979, Lj0g3v0043989, Lj0g3v0045049, Lj0g3v0045419, Lj0g3v0045639, Lj0g3v0045699, Lj0g3v0045719, Lj0g3v0046339, Lj0g3v0046349, Lj0g3v0046569, Lj0g3v0046719, Lj0g3v0047399, Lj0g3v0047649, Lj0g3v0047659, Lj0g3v0047669, Lj0g3v0047679, Lj0g3v0047989, Lj0g3v0048109, Lj0g3v0048279, Lj0g3v0048429, Lj0g3v0048479, Lj0g3v0048609, Lj0g3v0048649, Lj0g3v0048979, Lj0g3v0049239,
Lj0g3v0049469, Lj0g3v0049909, Lj0g3v0050019, Lj0g3v0050469, Lj0g3v0050639, Lj0g3v0055139, Lj0g3v0055279, Lj0g3v0055459, Lj0g3v0055489, Lj0g3v0055499, Lj0g3v0055559, Lj0g3v0056439, Lj0g3v0056449, Lj0g3v0056799, Lj0g3v0057109, Lj0g3v0057119, Lj0g3v0057409, Lj0g3v0057449, Lj0g3v0057649, Lj0g3v0058029, Lj0g3v0058459, Lj0g3v0058639, Lj0g3v0058879, Lj0g3v0058949, Lj0g3v0059209,
Lj0g3v0059309, Lj0g3v0059319, Lj0g3v0059539, Lj0g3v0059819, Lj0g3v0059839, Lj0g3v0060319, Lj0g3v0060469, Lj0g3v0060639, Lj0g3v0060649, Lj0g3v0060829, Lj0g3v0060919, Lj0g3v0060939, Lj0g3v0060989, Lj0g3v0061479, Lj0g3v0061519, Lj0g3v0061609, Lj0g3v0061619, Lj0g3v0063279, Lj0g3v0063929, Lj0g3v0063949, Lj0g3v0063989, Lj0g3v0064049, Lj0g3v0064959, Lj0g3v0065269, Lj0g3v0065489,
Lj0g3v0066339, Lj0g3v0067129, Lj0g3v0067379, Lj0g3v0067459, Lj0g3v0067479, Lj0g3v0067899, Lj0g3v0067949, Lj0g3v0068819, Lj0g3v0069649, Lj0g3v0069659, Lj0g3v0069689, Lj0g3v0070119, Lj0g3v0070239, Lj0g3v0070459, Lj0g3v0070989, Lj0g3v0070999, Lj0g3v0071269, Lj0g3v0071809, Lj0g3v0071949, Lj0g3v0072169, Lj0g3v0073119, Lj0g3v0074139, Lj0g3v0075219, Lj0g3v0075399, Lj0g3v0075409,
Lj0g3v0075429, Lj0g3v0075439, Lj0g3v0075599, Lj0g3v0075719, Lj0g3v0076109, Lj0g3v0076189, Lj0g3v0076419, Lj0g3v0076429, Lj0g3v0076569, Lj0g3v0076699, Lj0g3v0076709, Lj0g3v0076749, Lj0g3v0077129, Lj0g3v0077169, Lj0g3v0077199, Lj0g3v0077219, Lj0g3v0077239, Lj0g3v0077759, Lj0g3v0078509, Lj0g3v0078539, Lj0g3v0078879, Lj0g3v0079029, Lj0g3v0079429, Lj0g3v0079489, Lj0g3v0079559,
Lj0g3v0079569, Lj0g3v0080509, Lj0g3v0081359, Lj0g3v0081439, Lj0g3v0081449, Lj0g3v0081749, Lj0g3v0082069, Lj0g3v0082649, Lj0g3v0082659, Lj0g3v0082679, Lj0g3v0082719, Lj0g3v0082929, Lj0g3v0083309, Lj0g3v0083769, Lj0g3v0084359, Lj0g3v0084739, Lj0g3v0085049, Lj0g3v0085109, Lj0g3v0085139, Lj0g3v0085179, Lj0g3v0085299, Lj0g3v0086269, Lj0g3v0086459, Lj0g3v0086759, Lj0g3v0086929,
Lj0g3v0088319, Lj0g3v0089729, Lj0g3v0090279, Lj0g3v0090769, Lj0g3v0090909, Lj0g3v0091149, Lj0g3v0091189, Lj0g3v0091229, Lj0g3v0092059, Lj0g3v0092119, Lj0g3v0092259, Lj0g3v0092809, Lj0g3v0094369, Lj0g3v0095469, Lj0g3v0095479, Lj0g3v0095589, Lj0g3v0095709, Lj0g3v0096319, Lj0g3v0096529, Lj0g3v0096979, Lj0g3v0097169, Lj0g3v0097639, Lj0g3v0097679, Lj0g3v0097889, Lj0g3v0097909,
Lj0g3v0098169, Lj0g3v0098509, Lj0g3v0098529, Lj0g3v0100829, Lj0g3v0101149, Lj0g3v0101929, Lj0g3v0102239, Lj0g3v0102279, Lj0g3v0102439, Lj0g3v0102679, Lj0g3v0102689, Lj0g3v0102819, Lj0g3v0103009, Lj0g3v0103759, Lj0g3v0103889, Lj0g3v0103919, Lj0g3v0103999, Lj0g3v0104349, Lj0g3v0104589, Lj0g3v0104669, Lj0g3v0105749, Lj0g3v0106149, Lj0g3v0106379, Lj0g3v0107149, Lj0g3v0109429,
Lj0g3v0109439, Lj0g3v0109949, Lj0g3v0110949, Lj0g3v0111249, Lj0g3v0111909, Lj0g3v0111919, Lj0g3v0112299, Lj0g3v0112599, Lj0g3v0112859, Lj0g3v0112899, Lj0g3v0113689, Lj0g3v0113699, Lj0g3v0113949, Lj0g3v0113959, Lj0g3v0114009, Lj0g3v0114219, Lj0g3v0114579, Lj0g3v0114659, Lj0g3v0114709, Lj0g3v0114719, Lj0g3v0114729, Lj0g3v0114769, Lj0g3v0114859, Lj0g3v0114999, Lj0g3v0115569,
Lj0g3v0117049, Lj0g3v0117159, Lj0g3v0117189, Lj0g3v0117679, Lj0g3v0118109, Lj0g3v0118579, Lj0g3v0118619, Lj0g3v0118769, Lj0g3v0118979, Lj0g3v0118999, Lj0g3v0119059, Lj0g3v0119469, Lj0g3v0119689, Lj0g3v0119929, Lj0g3v0119949, Lj0g3v0120189, Lj0g3v0120319, Lj0g3v0120449, Lj0g3v0120819, Lj0g3v0120839, Lj0g3v0121029, Lj0g3v0121039, Lj0g3v0121679, Lj0g3v0121699, Lj0g3v0122019,
Lj0g3v0122379, Lj0g3v0122419, Lj0g3v0123259, Lj0g3v0124089, Lj0g3v0124389, Lj0g3v0124489, Lj0g3v0124499, Lj0g3v0124509, Lj0g3v0124529, Lj0g3v0124799, Lj0g3v0124849, Lj0g3v0124859, Lj0g3v0125019, Lj0g3v0125079, Lj0g3v0126399, Lj0g3v0126489, Lj0g3v0126569, Lj0g3v0126899, Lj0g3v0127039, Lj0g3v0127149, Lj0g3v0127169, Lj0g3v0127679, Lj0g3v0127859, Lj0g3v0127869, Lj0g3v0129579,
Lj0g3v0129589, Lj0g3v0129769, Lj0g3v0130249, Lj0g3v0130669, Lj0g3v0131569, Lj0g3v0132169, Lj0g3v0133609, Lj0g3v0133869, Lj0g3v0134359, Lj0g3v0135539, Lj0g3v0135629, Lj0g3v0136039, Lj0g3v0136579, Lj0g3v0136859, Lj0g3v0137289, Lj0g3v0137979, Lj0g3v0138019, Lj0g3v0139049, Lj0g3v0139179, Lj0g3v0139189, Lj0g3v0139549, Lj0g3v0139779, Lj0g3v0139879, Lj0g3v0140019, Lj0g3v0140059,
Lj0g3v0140339, Lj0g3v0140579, Lj0g3v0140589, Lj0g3v0140619, Lj0g3v0141059, Lj0g3v0141089, Lj0g3v0141759, Lj0g3v0141989, Lj0g3v0142259, Lj0g3v0142779, Lj0g3v0143189, Lj0g3v0143419, Lj0g3v0143519, Lj0g3v0143609, Lj0g3v0143629, Lj0g3v0143709, Lj0g3v0143749, Lj0g3v0143919, Lj0g3v0144449, Lj0g3v0145199, Lj0g3v0146329, Lj0g3v0146439, Lj0g3v0146589, Lj0g3v0147099, Lj0g3v0147699,
Lj0g3v0148149, Lj0g3v0148539, Lj0g3v0148929, Lj0g3v0148969, Lj0g3v0149549, Lj0g3v0149559, Lj0g3v0149959, Lj0g3v0150009, Lj0g3v0150589, Lj0g3v0150769, Lj0g3v0151169, Lj0g3v0151179, Lj0g3v0151649, Lj0g3v0151699, Lj0g3v0152209, Lj0g3v0152249, Lj0g3v0152279, Lj0g3v0152289, Lj0g3v0152339, Lj0g3v0152389, Lj0g3v0152429, Lj0g3v0153229, Lj0g3v0153569, Lj0g3v0153669, Lj0g3v0153689,
Lj0g3v0153949, Lj0g3v0154029, Lj0g3v0154339, Lj0g3v0154529, Lj0g3v0154669, Lj0g3v0154919, Lj0g3v0154929, Lj0g3v0154969, Lj0g3v0155699, Lj0g3v0155929, Lj0g3v0155939, Lj0g3v0156849, Lj0g3v0156859, Lj0g3v0156879, Lj0g3v0157139, Lj0g3v0157239, Lj0g3v0157259, Lj0g3v0157379, Lj0g3v0157409, Lj0g3v0158409, Lj0g3v0158429, Lj0g3v0159069, Lj0g3v0159089, Lj0g3v0160109, Lj0g3v0160229,
Lj0g3v0160889, Lj0g3v0161139, Lj0g3v0161529, Lj0g3v0161689, Lj0g3v0162059, Lj0g3v0162219, Lj0g3v0162229, Lj0g3v0163059, Lj0g3v0163719, Lj0g3v0163979, Lj0g3v0164019, Lj0g3v0165729, Lj0g3v0165759, Lj0g3v0167269, Lj0g3v0167579, Lj0g3v0167759, Lj0g3v0167819, Lj0g3v0168029, Lj0g3v0168459, Lj0g3v0169229, Lj0g3v0169269, Lj0g3v0169389, Lj0g3v0169399, Lj0g3v0169459, Lj0g3v0169469,
Lj0g3v0169869, Lj0g3v0170039, Lj0g3v0171099, Lj0g3v0172379, Lj0g3v0172599, Lj0g3v0172769, Lj0g3v0173319, Lj0g3v0173339, Lj0g3v0173419, Lj0g3v0173539, Lj0g3v0174029, Lj0g3v0174499, Lj0g3v0174829, Lj0g3v0175179, Lj0g3v0175279, Lj0g3v0175489, Lj0g3v0175549, Lj0g3v0175679, Lj0g3v0175769, Lj0g3v0176349, Lj0g3v0176429, Lj0g3v0177549, Lj0g3v0178039, Lj0g3v0178279, Lj0g3v0178979,
Lj0g3v0179469, Lj0g3v0179769, Lj0g3v0179829, Lj0g3v0179979, Lj0g3v0179989, Lj0g3v0180049, Lj0g3v0180139, Lj0g3v0180749, Lj0g3v0181099, Lj0g3v0181289, Lj0g3v0181729, Lj0g3v0182029, Lj0g3v0183699, Lj0g3v0183739, Lj0g3v0183759, Lj0g3v0184059, Lj0g3v0184199, Lj0g3v0185259, Lj0g3v0185329, Lj0g3v0185459, Lj0g3v0185479, Lj0g3v0185749, Lj0g3v0185869, Lj0g3v0186249, Lj0g3v0186419,
Lj0g3v0186669, Lj0g3v0187609, Lj0g3v0187629, Lj0g3v0187639, Lj0g3v0187649, Lj0g3v0187889, Lj0g3v0187909, Lj0g3v0188079, Lj0g3v0188689, Lj0g3v0188759, Lj0g3v0189109, Lj0g3v0189219, Lj0g3v0189369, Lj0g3v0189469, Lj0g3v0189519, Lj0g3v0189529, Lj0g3v0189539, Lj0g3v0189569, Lj0g3v0189779, Lj0g3v0189839, Lj0g3v0189849, Lj0g3v0189969, Lj0g3v0190009, Lj0g3v0190979, Lj0g3v0192099,
Lj0g3v0192259, Lj0g3v0192659, Lj0g3v0193079, Lj0g3v0193089, Lj0g3v0193539, Lj0g3v0193629, Lj0g3v0193639, Lj0g3v0193819, Lj0g3v0194189, Lj0g3v0194409, Lj0g3v0194469, Lj0g3v0194659, Lj0g3v0194719, Lj0g3v0194779, Lj0g3v0195669, Lj0g3v0195679, Lj0g3v0196249, Lj0g3v0196599, Lj0g3v0196779, Lj0g3v0197349, Lj0g3v0197379, Lj0g3v0197729, Lj0g3v0197849, Lj0g3v0198009, Lj0g3v0198019,
Lj0g3v0198059, Lj0g3v0198269, Lj0g3v0198479, Lj0g3v0198709, Lj0g3v0199359, Lj0g3v0199509, Lj0g3v0199889, Lj0g3v0199959, Lj0g3v0200019, Lj0g3v0200959, Lj0g3v0201139, Lj0g3v0201159, Lj0g3v0201419, Lj0g3v0201679, Lj0g3v0201749, Lj0g3v0202019, Lj0g3v0202389, Lj0g3v0202879, Lj0g3v0204419, Lj0g3v0205439, Lj0g3v0205609, Lj0g3v0205619, Lj0g3v0205649, Lj0g3v0205829, Lj0g3v0206159,
Lj0g3v0206419, Lj0g3v0206549, Lj0g3v0206559, Lj0g3v0206819, Lj0g3v0207639, Lj0g3v0207689, Lj0g3v0207699, Lj0g3v0207729, Lj0g3v0207839, Lj0g3v0208419, Lj0g3v0208529, Lj0g3v0208719, Lj0g3v0209039, Lj0g3v0209259, Lj0g3v0209409, Lj0g3v0209469, Lj0g3v0209509, Lj0g3v0209769, Lj0g3v0210299, Lj0g3v0210439, Lj0g3v0210589, Lj0g3v0211829, Lj0g3v0212289, Lj0g3v0212299, Lj0g3v0212499,
Lj0g3v0212609, Lj0g3v0214059, Lj0g3v0214609, Lj0g3v0214699, Lj0g3v0214899, Lj0g3v0215739, Lj0g3v0216419, Lj0g3v0216909, Lj0g3v0217169, Lj0g3v0217189, Lj0g3v0217299, Lj0g3v0217489, Lj0g3v0217509, Lj0g3v0217649, Lj0g3v0217689, Lj0g3v0218669, Lj0g3v0218679, Lj0g3v0219309, Lj0g3v0219939, Lj0g3v0220229, Lj0g3v0221129, Lj0g3v0221169, Lj0g3v0221979, Lj0g3v0221989, Lj0g3v0222669,
Lj0g3v0222679, Lj0g3v0222759, Lj0g3v0223069, Lj0g3v0223079, Lj0g3v0223919, Lj0g3v0224409, Lj0g3v0224649, Lj0g3v0224669, Lj0g3v0225319, Lj0g3v0225649, Lj0g3v0225769, Lj0g3v0225909, Lj0g3v0226279, Lj0g3v0226569, Lj0g3v0226649, Lj0g3v0226749, Lj0g3v0226759, Lj0g3v0227049, Lj0g3v0227079, Lj0g3v0227089, Lj0g3v0227099, Lj0g3v0227129, Lj0g3v0227629, Lj0g3v0227729, Lj0g3v0227969,
Lj0g3v0228309, Lj0g3v0228469, Lj0g3v0228559, Lj0g3v0228649, Lj0g3v0229089, Lj0g3v0229159, Lj0g3v0229169, Lj0g3v0229239, Lj0g3v0229289, Lj0g3v0229299, Lj0g3v0230059, Lj0g3v0230659, Lj0g3v0231159, Lj0g3v0231169, Lj0g3v0231209, Lj0g3v0231339, Lj0g3v0231349, Lj0g3v0231459, Lj0g3v0231749, Lj0g3v0234399, Lj0g3v0234949, Lj0g3v0235059, Lj0g3v0235079, Lj0g3v0235119, Lj0g3v0235149,
Lj0g3v0235199, Lj0g3v0235339, Lj0g3v0235489, Lj0g3v0235569, Lj0g3v0235919, Lj0g3v0236009, Lj0g3v0236489, Lj0g3v0236599, Lj0g3v0236719, Lj0g3v0236939, Lj0g3v0237069, Lj0g3v0237109, Lj0g3v0237169, Lj0g3v0237179, Lj0g3v0237719, Lj0g3v0238309, Lj0g3v0238339, Lj0g3v0238549, Lj0g3v0238839, Lj0g3v0239179, Lj0g3v0239889, Lj0g3v0239919, Lj0g3v0240209, Lj0g3v0240419, Lj0g3v0240509,
Lj0g3v0240869, Lj0g3v0241169, Lj0g3v0241189, Lj0g3v0241199, Lj0g3v0241229, Lj0g3v0241249, Lj0g3v0241269, Lj0g3v0241799, Lj0g3v0242539, Lj0g3v0242799, Lj0g3v0243029, Lj0g3v0243119, Lj0g3v0243389, Lj0g3v0244089, Lj0g3v0244489, Lj0g3v0244709, Lj0g3v0244949, Lj0g3v0245329, Lj0g3v0245389, Lj0g3v0245459, Lj0g3v0246299, Lj0g3v0247349, Lj0g3v0247899, Lj0g3v0248059, Lj0g3v0248349,
Lj0g3v0248539, Lj0g3v0248649, Lj0g3v0248999, Lj0g3v0249009, Lj0g3v0249229, Lj0g3v0249309, Lj0g3v0249369, Lj0g3v0250129, Lj0g3v0250139, Lj0g3v0250889, Lj0g3v0250949, Lj0g3v0251289, Lj0g3v0251409, Lj0g3v0252089, Lj0g3v0252319, Lj0g3v0252819, Lj0g3v0253809, Lj0g3v0254459, Lj0g3v0254879, Lj0g3v0254929, Lj0g3v0255199, Lj0g3v0255379, Lj0g3v0255849, Lj0g3v0256509, Lj0g3v0257099,
Lj0g3v0257319, Lj0g3v0257379, Lj0g3v0257479, Lj0g3v0258019, Lj0g3v0258049, Lj0g3v0258099, Lj0g3v0258449, Lj0g3v0258879, Lj0g3v0258929, Lj0g3v0259099, Lj0g3v0259359, Lj0g3v0260319, Lj0g3v0261329, Lj0g3v0261519, Lj0g3v0261649, Lj0g3v0261809, Lj0g3v0261819, Lj0g3v0262849, Lj0g3v0263039, Lj0g3v0263269, Lj0g3v0263389, Lj0g3v0263449, Lj0g3v0263589, Lj0g3v0263649, Lj0g3v0264349,
Lj0g3v0264459, Lj0g3v0265329, Lj0g3v0265929, Lj0g3v0266619, Lj0g3v0266649, Lj0g3v0266659, Lj0g3v0267089, Lj0g3v0267189, Lj0g3v0267249, Lj0g3v0267259, Lj0g3v0267279, Lj0g3v0268319, Lj0g3v0268409, Lj0g3v0268779, Lj0g3v0269089, Lj0g3v0269349, Lj0g3v0269879, Lj0g3v0270199, Lj0g3v0270319, Lj0g3v0270709, Lj0g3v0271509, Lj0g3v0271539, Lj0g3v0271559, Lj0g3v0271979, Lj0g3v0272039,
Lj0g3v0272639, Lj0g3v0272959, Lj0g3v0273499, Lj0g3v0274969, Lj0g3v0275079, Lj0g3v0275089, Lj0g3v0275159, Lj0g3v0275269, Lj0g3v0275649, Lj0g3v0275719, Lj0g3v0275729, Lj0g3v0276039, Lj0g3v0276809, Lj0g3v0277829, Lj0g3v0277919, Lj0g3v0277939, Lj0g3v0278109, Lj0g3v0278629, Lj0g3v0278659, Lj0g3v0278669, Lj0g3v0279309, Lj0g3v0279389, Lj0g3v0279469, Lj0g3v0279559, Lj0g3v0279609,
Lj0g3v0280249, Lj0g3v0280489, Lj0g3v0281119, Lj0g3v0281489, Lj0g3v0282079, Lj0g3v0282109, Lj0g3v0283149, Lj0g3v0283279, Lj0g3v0283689, Lj0g3v0284189, Lj0g3v0284199, Lj0g3v0284719, Lj0g3v0284789, Lj0g3v0285269, Lj0g3v0286479, Lj0g3v0286669, Lj0g3v0286689, Lj0g3v0287909, Lj0g3v0287939, Lj0g3v0288119, Lj0g3v0288129, Lj0g3v0288609, Lj1g3v0037720, Lj1g3v0037730, Lj1g3v0037740,
Lj1g3v0037780, Lj1g3v0037790, Lj1g3v0037800, Lj1g3v0047820, Lj1g3v0050940, Lj1g3v0050950, Lj1g3v0050960, Lj1g3v0052290, Lj1g3v0054690, Lj1g3v0084930, Lj1g3v0094970, Lj1g3v0095020, Lj1g3v0095050, Lj1g3v0095070, Lj1g3v0095090, Lj1g3v0095100, Lj1g3v0095150, Lj1g3v0112640, Lj1g3v0112910, Lj1g3v0112950, Lj1g3v0116480, Lj1g3v0116690, Lj1g3v0117770, Lj1g3v0128840, Lj1g3v0128890,
Lj1g3v0130050, Lj1g3v0244400, Lj1g3v0244500, Lj1g3v0244720, Lj1g3v0246780, Lj1g3v0246810, Lj1g3v0264370, Lj1g3v0268510, Lj1g3v0268540, Lj1g3v0268550, Lj1g3v0269000, Lj1g3v0270190, Lj1g3v0270200, Lj1g3v0270290, Lj1g3v0271570, Lj1g3v0317980, Lj1g3v0318040, Lj1g3v0318420, Lj1g3v0318710, Lj1g3v0318840, Lj1g3v0330940, Lj1g3v0352040, Lj1g3v0395750, Lj1g3v0410060, Lj1g3v0411390,
Lj1g3v0411400, Lj1g3v0411410, Lj1g3v0411430, Lj1g3v0411440, Lj1g3v0414820, Lj1g3v0415180, Lj1g3v0415320, Lj1g3v0415330, Lj1g3v0415780, Lj1g3v0416100, Lj1g3v0450140, Lj1g3v0465560, Lj1g3v0465590, Lj1g3v0465600, Lj1g3v0524400, Lj1g3v0525440, Lj1g3v0526490, Lj1g3v0526510, Lj1g3v0569170, Lj1g3v0579460, Lj1g3v0579490, Lj1g3v0579500, Lj1g3v0592070, Lj1g3v0592080, Lj1g3v0592090,
Lj1g3v0593130, Lj1g3v0593730, Lj1g3v0640810, Lj1g3v0651880, Lj1g3v0672150, Lj1g3v0672340, Lj1g3v0682820, Lj1g3v0682830, Lj1g3v0705320, Lj1g3v0725850, Lj1g3v0764280, Lj1g3v0786130, Lj1g3v0809820, Lj1g3v0811870, Lj1g3v0811900, Lj1g3v0814990, Lj1g3v0815000, Lj1g3v0841240, Lj1g3v0841440, Lj1g3v0841450, Lj1g3v0841460, Lj1g3v0874210, Lj1g3v0874370, Lj1g3v0874380, Lj1g3v0898900,
Lj1g3v0913250, Lj1g3v0935410, Lj1g3v0948640, Lj1g3v1008830, Lj1g3v1008890, Lj1g3v1008900, Lj1g3v1036320, Lj1g3v1039390, Lj1g3v1077850, Lj1g3v1079280, Lj1g3v1092570, Lj1g3v1092680, Lj1g3v1134010, Lj1g3v1147480, Lj1g3v1182020, Lj1g3v1182040, Lj1g3v1183560, Lj1g3v1183580, Lj1g3v1207800, Lj1g3v1222350, Lj1g3v1276990, Lj1g3v1288020, Lj1g3v1289040, Lj1g3v1289280, Lj1g3v1290440,
Lj1g3v1302680, Lj1g3v1316860, Lj1g3v1318150, Lj1g3v1356820, Lj1g3v1357890, Lj1g3v1357900, Lj1g3v1363380, Lj1g3v1364470, Lj1g3v1376650, Lj1g3v1380880, Lj1g3v1385150, Lj1g3v1385160, Lj1g3v1385190, Lj1g3v1385220, Lj1g3v1386870, Lj1g3v1386890, Lj1g3v1386900, Lj1g3v1387020.2, Lj1g3v1442460, Lj1g3v1480640, Lj1g3v1503600, Lj1g3v1525880, Lj1g3v1525940, Lj1g3v1526310, Lj1g3v1526320,
Lj1g3v1527340, Lj1g3v1527400, Lj1g3v1527470, Lj1g3v1558960, Lj1g3v1596880, Lj1g3v1637530, Lj1g3v1648850, Lj1g3v1651330, Lj1g3v1708950, Lj1g3v1720030, Lj1g3v1720120, Lj1g3v1731270, Lj1g3v1733440, Lj1g3v1785460, Lj1g3v1785470, Lj1g3v1785490, Lj1g3v1786160, Lj1g3v1787670, Lj1g3v1787740, Lj1g3v1787910, Lj1g3v1787940, Lj1g3v1787950, Lj1g3v1787990, Lj1g3v1788360, Lj1g3v1798520,
Lj1g3v1810150, Lj1g3v1842270, Lj1g3v1857400, Lj1g3v1914950, Lj1g3v1931360, Lj1g3v1991620, Lj1g3v2012970, Lj1g3v2035050, Lj1g3v2035070, Lj1g3v2035100, Lj1g3v2065450, Lj1g3v2068720, Lj1g3v2071040, Lj1g3v2093280, Lj1g3v2095570, Lj1g3v2096020, Lj1g3v2096030, Lj1g3v2096040, Lj1g3v2096200, Lj1g3v2110440, Lj1g3v2125940, Lj1g3v2126220, Lj1g3v2140790, Lj1g3v2141040, Lj1g3v2156570,
Lj1g3v2173060, Lj1g3v2195310, Lj1g3v2250560, Lj1g3v2251590, Lj1g3v2254720, Lj1g3v2264950, Lj1g3v2267200, Lj1g3v2267230, Lj1g3v2268330, Lj1g3v2292800, Lj1g3v2296400, Lj1g3v2372360, Lj1g3v2372400, Lj1g3v2373590, Lj1g3v2373600, Lj1g3v2419710, Lj1g3v2431860, Lj1g3v2447060, Lj1g3v2512630, Lj1g3v2534920, Lj1g3v2534940, Lj1g3v2536190, Lj1g3v2559440, Lj1g3v2559460, Lj1g3v2580740,
Lj1g3v2580760, Lj1g3v2580980, Lj1g3v2581020, Lj1g3v2582350, Lj1g3v2584520, Lj1g3v2597970, Lj1g3v2609230, Lj1g3v2610290, Lj1g3v2611490, Lj1g3v2611550, Lj1g3v2611620, Lj1g3v2623750, Lj1g3v2624820, Lj1g3v2626220, Lj1g3v2627460, Lj1g3v2627530, Lj1g3v2631950, Lj1g3v2634050, Lj1g3v2659310, Lj1g3v2682510, Lj1g3v2692700, Lj1g3v2724940, Lj1g3v2726040, Lj1g3v2776590, Lj1g3v2808020,
Lj1g3v2822810, Lj1g3v2822820, Lj1g3v2838070, Lj1g3v2838120, Lj1g3v2838140, Lj1g3v2839200, Lj1g3v2896040, Lj1g3v2898500, Lj1g3v2940660, Lj1g3v2941850, Lj1g3v2941870, Lj1g3v2941920, Lj1g3v2941930, Lj1g3v2953470, Lj1g3v2953550, Lj1g3v2983440, Lj1g3v2994510, Lj1g3v2994520, Lj1g3v3021090, Lj1g3v3021140, Lj1g3v3023540, Lj1g3v3023570, Lj1g3v3023880, Lj1g3v3024050, Lj1g3v3024060,
Lj1g3v3078350, Lj1g3v3078360, Lj1g3v3102650, Lj1g3v3116340, Lj1g3v3116550, Lj1g3v3137680, Lj1g3v3137700, Lj1g3v3172180, Lj1g3v3172190, Lj1g3v3182270, Lj1g3v3182370, Lj1g3v3206740, Lj1g3v3231370.3, Lj1g3v3232380, Lj1g3v3254660, Lj1g3v3316260, Lj1g3v3317330, Lj1g3v3328830, Lj1g3v3329280, Lj1g3v3329300, Lj1g3v3330310, Lj1g3v3330330, Lj1g3v3330340, Lj1g3v3330400, Lj1g3v3358730,
Lj1g3v3358840, Lj1g3v3369930, Lj1g3v3381410, Lj1g3v3381420, Lj1g3v3390100, Lj1g3v3390130, Lj1g3v3404510, Lj1g3v3417770, Lj1g3v3428790, Lj1g3v3458580, Lj1g3v3458590, Lj1g3v3458600, Lj1g3v3462900, Lj1g3v3464960, Lj1g3v3542660, Lj1g3v3580340, Lj1g3v3591750, Lj1g3v3608320, Lj1g3v3608460, Lj1g3v3631770, Lj1g3v3646450, Lj1g3v3690010, Lj1g3v3704970, Lj1g3v3704980, Lj1g3v3704990,
Lj1g3v3705000, Lj1g3v3705020, Lj1g3v3750620, Lj1g3v3753770, Lj1g3v3768350, Lj1g3v3833570, Lj1g3v3834220, Lj1g3v3834230, Lj1g3v3835750, Lj1g3v3835760, Lj1g3v3835810, Lj1g3v3835820, Lj1g3v3835830, Lj1g3v3846990, Lj1g3v3847170, Lj1g3v3847180, Lj1g3v3847320, Lj1g3v3891820, Lj1g3v3892270, Lj1g3v3892280, Lj1g3v3892370, Lj1g3v3902490, Lj1g3v3902690, Lj1g3v3902870, Lj1g3v3904380,
Lj1g3v3904430, Lj1g3v3907770, Lj1g3v3918010, Lj1g3v3932480, Lj1g3v3944830, Lj1g3v3944870, Lj1g3v3964540, Lj1g3v3975640, Lj1g3v3975650, Lj1g3v3975670, Lj1g3v3975990, Lj1g3v3976130, Lj1g3v3977140, Lj1g3v4012900, Lj1g3v4012930, Lj1g3v4014000, Lj1g3v4024040, Lj1g3v4069370, Lj1g3v4079400, Lj1g3v4079420, Lj1g3v4093300, Lj1g3v4139420, Lj1g3v4139610, Lj1g3v4154920, Lj1g3v4154930,
Lj1g3v4156000, Lj1g3v4156070, Lj1g3v4181240, Lj1g3v4205490, Lj1g3v4225560, Lj1g3v4226790, Lj1g3v4226840, Lj1g3v4237990, Lj1g3v4276570, Lj1g3v4287650, Lj1g3v4288760, Lj1g3v4288930, Lj1g3v4317600, Lj1g3v4404340, Lj1g3v4419680, Lj1g3v4419690, Lj1g3v4419780, Lj1g3v4433200, Lj1g3v4434350, Lj1g3v4435420, Lj1g3v4435500, Lj1g3v4435510, Lj1g3v4446730, Lj1g3v4446740, Lj1g3v4447090,
Lj1g3v4449200, Lj1g3v4450290, Lj1g3v4450420, Lj1g3v4483390, Lj1g3v4483760, Lj1g3v4483910, Lj1g3v4484120, Lj1g3v4484130, Lj1g3v4485300, Lj1g3v4485320, Lj1g3v4515510, Lj1g3v4528390, Lj1g3v4528400, Lj1g3v4528460, Lj1g3v4528490, Lj1g3v4554620, Lj1g3v4565030, Lj1g3v4565040, Lj1g3v4565050, Lj1g3v4565060, Lj1g3v4565080, Lj1g3v4578440, Lj1g3v4578470, Lj1g3v4578880, Lj1g3v4579080

Regulon: Lj0g3v0223059 targets
